Homologous recombination - Fulvivirga lutea
KEGG pathway fuv03440
Organism: Fulvivirga lutea (Prokaryotes > Bacteria > Bacteroidota > Fulvivirga)
Projected from a reference pathway through KEGG orthologs, so not all of it need apply to this organism.
Class: Genetic Information Processing > Replication and repair

Genes
  recJ (JR347_04240): single-stranded-DNA-specific exonuclease RecJ [K07462; EC 3.1.-.-]
  JR347_02490: single-stranded DNA-binding protein [K03111]
  ssb (JR347_04630): single-stranded DNA-binding protein [K03111]
  ssb (JR347_09750): single-stranded DNA-binding protein [K03111]
  recF (JR347_00075): DNA replication and repair protein RecF [K03629]
  recO (JR347_01520): DNA repair protein RecO [K03584]
  recR (JR347_01710): recombination protein RecR [K06187]
  recA (JR347_07990): recombinase RecA [K03553]
  polA (JR347_03520): DNA polymerase I [K02335; EC 2.7.7.7]
  ruvA (JR347_18260): Holliday junction branch migration protein RuvA [K03550]
  ruvB (JR347_05250): Holliday junction branch migration DNA helicase RuvB [K03551; EC 5.6.2.4]
  ruvC (JR347_16545): crossover junction endodeoxyribonuclease RuvC [K01159; EC 3.1.21.10]
  recG (JR347_02465): ATP-dependent DNA helicase RecG [K03655; EC 5.6.2.4]
  dnaE (JR347_09840): DNA polymerase III subunit alpha [K02337; EC 2.7.7.7]
  dnaN (JR347_15990): DNA polymerase III subunit beta [K02338; EC 2.7.7.7]
  dnaX (JR347_00670): DNA polymerase III subunit gamma/tau [K02343; EC 2.7.7.7]
  holA (JR347_14090): DNA polymerase III subunit delta [K02340; EC 2.7.7.7]
  JR347_07430: DNA polymerase III subunit delta [K02341; EC 2.7.7.7]
  JR347_04340: GIY-YIG nuclease family protein [K02342; EC 2.7.7.7]
  JR347_05160: 3'-5' exonuclease [K02342; EC 2.7.7.7]
  JR347_14295: 3'-5' exonuclease [K02342; EC 2.7.7.7]
  priA (JR347_15785): primosomal protein N' [K04066; EC 5.6.2.4]
